DTMP biosynthesis via salvage pathway in Spermophilus dauricus

Class: Pyrimidine metabolism. Proteins placed by automatic annotation (unreviewed entries).

Sub-pathway: dTMP from thymine
Step 1 of 2: thymidine phosphorylase (EC 2.4.2.4); pyrimidine-nucleoside phosphorylase (EC 2.4.2.2). Genes: ENSSDAG00000008893.1 (A0A8C9UNS0)
  thymidine + phosphate = 2-deoxy-alpha-D-ribose 1-phosphate + thymine [RHEA:16037]
